One subsystem of EMBL GEMs Mycobacterium intermedium DSM 44049, a genome-scale metabolic model of Mycobacterium intermedium DSM 44049: 42 reactions and 39 genes.
The model file names no subsystems; reactions are grouped by the subsystem or pathway that their identifiers have in BiGG, VMH, KEGG or MetaCyc, so a group may be only a fragment of its pathway.

1. Acetyl-CoA acyltransferase (hexadecanoyl-CoA), (r)
   3-Oxooctadecanoyl-CoA + CoA <=> Acetyl-CoA + Palmitoyl-CoA (n-C16:0CoA)  (cytosol)
   Genes: WP_069418761.1 or WP_069419012.1 or WP_069419858.1 or WP_069421695.1

2. Acetyl-CoA C-acetyltransferase, EC 2.3.1.9
   2 Acetyl-CoA <=> Acetoacetyl-CoA + CoA  (cytosol)
   Genes: WP_069418152.1 or WP_069418761.1 or WP_069418784.1 or WP_069419012.1 or WP_069419858.1 or WP_069420404.1 or WP_069421695.1 or WP_069422330.1

3. 3-ketoacyl-CoA thiolase, EC 2.3.1.9
   Acetoacetyl-CoA + CoA => 2 Acetyl-CoA  (cytosol)
   Genes: WP_069419858.1 or WP_069421695.1

4. Acetyl-CoA C-acyltransferase (butanoyl-CoA) (r), EC 2.3.1.9
   Acetyl-CoA + Butanoyl-CoA <=> 3-Oxohexanoyl-CoA + CoA  (cytosol)
   Genes: WP_069418761.1 or WP_069419012.1 or WP_069419858.1 or WP_069421695.1 or WP_069422330.1

5. Acetyl-CoA C-acyltransferase (hexanoyl-CoA) (r), EC 2.3.1.9
   Acetyl-CoA + Hexanoyl-CoA (n-C6:0CoA) <=> 3-Oxooctanoyl-CoA + CoA  (cytosol)
   Genes: WP_069418761.1 or WP_069419012.1 or WP_069419858.1 or WP_069421695.1 or WP_069422330.1

6. Acetyl-CoA C-acyltransferase (octanoyl-CoA) (r), EC 2.3.1.9
   Acetyl-CoA + Octanoyl-CoA (n-C8:0CoA) <=> 3-Oxodecanoyl-CoA + CoA  (cytosol)
   Genes: WP_069418761.1 or WP_069419012.1 or WP_069419858.1 or WP_069421695.1 or WP_069422330.1

7. Acetyl-CoA C-acyltransferase (dodecanoyl-CoA) (r), EC 2.3.1.9
   Acetyl-CoA + Dodecanoyl-CoA (n-C12:0CoA) <=> 3-Oxotetradecanoyl-CoA + CoA  (cytosol)
   Genes: WP_069418761.1 or WP_069419012.1 or WP_069419858.1 or WP_069421695.1 or WP_069422330.1

8. Acetyl-CoA C-acyltransferase (tetradecanoyl-CoA) (r), EC 2.3.1.9
   Acetyl-CoA + Tetradecanoyl-CoA (n-C14:0CoA) <=> 3-Oxohexadecanoyl-CoA + CoA  (cytosol)
   Genes: WP_069418761.1 or WP_069419012.1 or WP_069419858.1 or WP_069421695.1 or WP_069422330.1

9. Acetyl-CoA carboxylase, EC 6.4.1.2
   Acetyl-CoA + ATP + Bicarbonate => ADP + H+ + Malonyl-CoA + Phosphate  (cytosol)
   Genes: (WP_069420458.1 and WP_069420459.1) or (WP_069420459.1 and WP_069422462.1)

10. Malonyl-CoA-ACP transacylase, EC 2.3.1.86
   Acyl carrier protein + Malonyl-CoA <=> CoA + Malonyl-[acyl-carrier protein]  (cytosol)
   Genes: WP_069420836.1 or WP_069421212.1

11. Beta-ketoacyl-ACP synthase, EC 2.3.1.86
   Acetyl-ACP + H+ + Malonyl-[acyl-carrier protein] => Acyl carrier protein + Acetoacetyl-ACP + CO2  (cytosol)
   Genes: WP_069417574.1 or WP_079219947.1

12. Acetyl-CoA ACP transacylase, EC 2.3.1.86
   Acyl carrier protein + Acetyl-CoA <=> Acetyl-ACP + CoA  (cytosol)
   Genes: WP_069417574.1 or WP_069420188.1 or WP_079219947.1

13. Beta-ketoacyl-ACP synthase (2), EC 2.3.1.180
   Acetyl-CoA + H+ + Malonyl-[acyl-carrier protein] => Acetoacetyl-ACP + CO2 + CoA  (cytosol)
   Genes: WP_069418540.1 or WP_069420188.1 or WP_079219947.1

14. Malonyl-ACP decarboxylase, EC 4.1.1.87
   H+ + Malonyl-[acyl-carrier protein] => Acetyl-ACP + CO2  (cytosol)
   Genes: WP_079219947.1

15. Acyl-CoA dehydrogenase (hexadecanoyl-CoA), EC 1.3.99.3
   FAD + Palmitoyl-CoA (n-C16:0CoA) <=> FADH2 + Trans-Hexadec-2-enoyl-CoA  (cytosol)
   Genes: WP_069417197.1 or WP_069418473.1 or WP_069418759.1 or WP_069418763.1 or WP_069419117.1 or WP_069419147.1 or WP_069419764.1 or WP_069422254.1

16. 3-cis-2-trans-enoyl-CoA isomerase, EC 5.3.3.8
   Hexadecenoyl-CoA (n-C16:1CoA) <=> Trans-Hexadec-2-enoyl-CoA  (cytosol)
   Genes: WP_069418187.1 or WP_069419125.1 or WP_069419235.1 or WP_069419773.1 or WP_069419930.1 or WP_069420976.1 or WP_069421662.1 or WP_069421709.1

17. 3-hydroxyacyl-CoA dehydratase (3-hydroxyhexadecanoyl-CoA), EC 4.2.1.74
   (S)-3-Hydroxyhexadecanoyl-CoA <=> H2O + Trans-Hexadec-2-enoyl-CoA  (cytosol)
   Genes: WP_069418187.1 or WP_069419125.1 or WP_069419235.1 or WP_069419773.1 or WP_069419930.1 or WP_069420199.1 or WP_069420976.1 or WP_069421325.1 or WP_069421662.1 or WP_069421709.1 or WP_069422397.1

18. Acyl-CoA dehydrogenase (butanoyl-CoA), EC 1.3.99.3
   Butanoyl-CoA + FAD <=> Crotonoyl-CoA + FADH2  (cytosol)
   Genes: WP_069417197.1 or WP_069417566.1 or WP_069418473.1 or WP_069418759.1 or WP_069418763.1 or WP_069419117.1 or WP_069419147.1 or WP_069419764.1 or WP_069422254.1

19. 3-hydroxyacyl-CoA dehydratase (3-hydroxybutanoyl-CoA), EC 4.2.1.55
   (S)-3-Hydroxybutanoyl-CoA <=> Crotonoyl-CoA + H2O  (cytosol)
   Genes: WP_069418187.1 or WP_069419125.1 or WP_069419235.1 or WP_069419773.1 or WP_069419930.1 or WP_069420976.1 or WP_069421662.1 or WP_069421709.1 or WP_069422397.1 or WP_069422596.1

20. Acyl-CoA dehydrogenase (hexanoyl-CoA), EC 1.3.99.3
   FAD + Hexanoyl-CoA (n-C6:0CoA) <=> FADH2 + Trans-Hex-2-enoyl-CoA  (cytosol)
   Genes: WP_069417197.1 or WP_069417566.1 or WP_069418473.1 or WP_069418759.1 or WP_069418763.1 or WP_069419117.1 or WP_069419147.1 or WP_069419764.1 or WP_069422254.1

21. 3-hydroxyacyl-CoA dehydratase (3-hydroxyhexanoyl-CoA), EC 4.2.1.74
   (S)-3-Hydroxyhexanoyl-CoA <=> H2O + Trans-Hex-2-enoyl-CoA  (cytosol)
   Genes: WP_069418187.1 or WP_069419125.1 or WP_069419235.1 or WP_069419773.1 or WP_069419930.1 or WP_069420199.1 or WP_069420976.1 or WP_069421325.1 or WP_069421662.1 or WP_069421709.1 or WP_069422397.1

22. Acyl-CoA dehydrogenase (octanoyl-CoA), EC 1.3.99.3
   FAD + Octanoyl-CoA (n-C8:0CoA) <=> FADH2 + Trans-Oct-2-enoyl-CoA  (cytosol)
   Genes: WP_069417197.1 or WP_069418473.1 or WP_069418759.1 or WP_069418763.1 or WP_069419117.1 or WP_069419147.1 or WP_069419764.1 or WP_069422254.1

23. 3-hydroxyacyl-CoA dehydratase (3-hydroxyoctanoyl-CoA), EC 4.2.1.74
   (S)-3-Hydroxyoctanoyl-CoA <=> H2O + Trans-Oct-2-enoyl-CoA  (cytosol)
   Genes: WP_069418187.1 or WP_069419125.1 or WP_069419235.1 or WP_069419773.1 or WP_069419930.1 or WP_069420199.1 or WP_069420976.1 or WP_069421325.1 or WP_069421662.1 or WP_069421709.1 or WP_069422397.1

24. Acyl-CoA dehydrogenase (dodecanoyl-CoA), EC 1.3.99.3
   Dodecanoyl-CoA (n-C12:0CoA) + FAD => Trans-Dodec-2-enoyl-CoA + FADH2  (cytosol)
   Genes: WP_069417197.1 or WP_069418473.1 or WP_069418759.1 or WP_069418763.1 or WP_069419117.1 or WP_069419147.1 or WP_069419764.1 or WP_069422254.1

25. 3-hydroxyacyl-CoA dehydratase (3-hydroxydodecanoyl-CoA), EC 4.2.1.74
   (S)-3-Hydroxydodecanoyl-CoA <=> Trans-Dodec-2-enoyl-CoA + H2O  (cytosol)
   Genes: WP_069418187.1 or WP_069419125.1 or WP_069419235.1 or WP_069419773.1 or WP_069419930.1 or WP_069420976.1 or WP_069421662.1 or WP_069421709.1 or WP_069422397.1

26. Acyl-CoA dehydrogenase (tetradecanoyl-CoA), EC 1.3.99.3
   FAD + Tetradecanoyl-CoA (n-C14:0CoA) <=> FADH2 + Trans-Tetradec-2-enoyl-CoA  (cytosol)
   Genes: WP_069417197.1 or WP_069418473.1 or WP_069418759.1 or WP_069418763.1 or WP_069419117.1 or WP_069419147.1 or WP_069419764.1 or WP_069422254.1

27. 3-cis-2-trans-enoyl-CoA isomerase, EC 5.3.3.8
   Tetradecenoyl-CoA (n-C14:1CoA) <=> Trans-Tetradec-2-enoyl-CoA  (cytosol)
   Genes: WP_069418187.1 or WP_069419125.1 or WP_069419235.1 or WP_069419773.1 or WP_069419930.1 or WP_069420976.1 or WP_069421662.1 or WP_069421709.1

28. 3-hydroxyacyl-CoA dehydratase (3-hydroxytetradecanoyl-CoA), EC 4.2.1.74
   (S)-3-Hydroxytetradecanoyl-CoA <=> H2O + Trans-Tetradec-2-enoyl-CoA  (cytosol)
   Genes: WP_069418187.1 or WP_069419125.1 or WP_069419235.1 or WP_069419773.1 or WP_069419930.1 or WP_069420199.1 or WP_069420976.1 or WP_069421325.1 or WP_069421662.1 or WP_069421709.1 or WP_069422397.1

29. Acyl-CoA dehydrogenase (octadecanoyl-CoA)
   FAD + Stearoyl-CoA (n-C18:0CoA) <=> FADH2 + Trans-Octadec-2-enoyl-CoA  (cytosol)
   Genes: WP_069417197.1 or WP_069418473.1 or WP_069418759.1 or WP_069418763.1 or WP_069419117.1 or WP_069419147.1 or WP_069419764.1 or WP_069422254.1

30. 3-cis-2-trans-enoyl-CoA isomerase, EC 5.3.3.8
   Octadecenoyl-CoA (n-C18:1CoA) <=> Trans-Octadec-2-enoyl-CoA  (cytosol)
   Genes: WP_069418187.1 or WP_069419125.1 or WP_069419235.1 or WP_069419773.1 or WP_069419930.1 or WP_069420976.1 or WP_069421662.1 or WP_069421709.1

31. 3-hydroxyacyl-CoA dehydratase (3-hydroxyoctadecanoyl-CoA), EC 4.2.1.134
   (S)-3-Hydroxyoctadecanoyl-CoA <=> H2O + Trans-Octadec-2-enoyl-CoA  (cytosol)
   Genes: WP_069418187.1 or WP_069419125.1 or WP_069419235.1 or WP_069419773.1 or WP_069419930.1 or WP_069420976.1 or WP_069421662.1 or WP_069421709.1

32. 3-hydroxyacyl-CoA dehydratase (3-hydroxydecanoyl-CoA), EC 4.2.1.74
   (S)-3-Hydroxydecanoyl-CoA <=> Trans-Dec-2-enoyl-CoA + H2O  (cytosol)
   Genes: WP_069418187.1 or WP_069419125.1 or WP_069419235.1 or WP_069419773.1 or WP_069419930.1 or WP_069420199.1 or WP_069420976.1 or WP_069421325.1 or WP_069421662.1 or WP_069421709.1 or WP_069422397.1

33. Acyl-CoA dehydrogenase (decanoyl-CoA), EC 1.3.99.3
   Decanoyl-CoA (n-C10:0CoA) + FAD <=> Trans-Dec-2-enoyl-CoA + FADH2  (cytosol)
   Genes: WP_069417197.1 or WP_069418473.1 or WP_069418759.1 or WP_069418763.1 or WP_069419117.1 or WP_069419147.1 or WP_069419764.1 or WP_069422254.1

34. 3-hydroxyacyl-CoA dehydrogenase (acetoacetyl-CoA), EC 1.1.1.35
   (S)-3-Hydroxybutanoyl-CoA + NAD+ => Acetoacetyl-CoA + H+ + NADH  (cytosol)
   Genes: WP_069419849.1

35. 3-hydroxyacyl-CoA dehydrogenase (3-oxohexanoyl-CoA), EC 1.1.1.35
   (S)-3-Hydroxyhexanoyl-CoA + NAD+ => 3-Oxohexanoyl-CoA + H+ + NADH  (cytosol)
   Genes: WP_069419849.1

36. 3-hydroxyacyl-CoA dehydrogenase (3-oxooctanoyl-CoA), EC 1.1.1.35
   (S)-3-Hydroxyoctanoyl-CoA + NAD+ => 3-Oxooctanoyl-CoA + H+ + NADH  (cytosol)
   Genes: WP_069419849.1

37. 3-hydroxyacyl-CoA dehydrogenase (3-oxodecanoyl-CoA), EC 1.1.1.35
   (S)-3-Hydroxydecanoyl-CoA + NAD+ => 3-Oxodecanoyl-CoA + H+ + NADH  (cytosol)
   Genes: WP_069419849.1

38. 3-hydroxyacyl-CoA dehydrogenase (3-oxododecanoyl-CoA), EC 1.1.1.35
   (S)-3-Hydroxydodecanoyl-CoA + NAD+ => 3-Oxododecanoyl-CoA + H+ + NADH  (cytosol)
   Genes: WP_069419849.1

39. Acetyl-CoA C-acyltransferase (decanoyl-CoA) (r), EC 2.3.1.9
   3-Oxododecanoyl-CoA + CoA => Acetyl-CoA + Decanoyl-CoA (n-C10:0CoA)  (cytosol)
   Genes: WP_069418761.1 or WP_069419012.1 or WP_069419858.1 or WP_069421695.1 or WP_069422330.1

40. 3-hydroxyacyl-CoA dehydrogenase (3-oxotetradecanoyl-CoA), EC 1.1.1.35
   (S)-3-Hydroxytetradecanoyl-CoA + NAD+ => 3-Oxotetradecanoyl-CoA + H+ + NADH  (cytosol)
   Genes: WP_069419849.1

41. 3-hydroxyacyl-CoA dehydrogenase (3-oxohexadecanoyl-CoA), EC 1.1.1.35
   (S)-3-Hydroxyhexadecanoyl-CoA + NAD+ => 3-Oxohexadecanoyl-CoA + H+ + NADH  (cytosol)
   Genes: WP_069419849.1

42. 3-hydroxyacyl-CoA dehydrogenase (3-oxooctadecanoyl-CoA), peroxisomal, EC 1.1.1.35
   3-Oxooctadecanoyl-CoA + H+ + NADH <=> (S)-3-Hydroxyoctadecanoyl-CoA + NAD+  (cytosol)

Subsystem: Membrane Lipid Metabolism